DTDP-L-rhamnose biosynthesis in Candidatus Methylomirabilis lanthanidiphila

Class: Carbohydrate biosynthesis. Proteins placed by automatic annotation (unreviewed entries).

Other members. Genes: MELA_01288 (A0A564ZIC1)
